A KEGG organism pathway
Organism: Shewanella decolorationis (Prokaryotes > Bacteria > other Gammaproteobacteria > Shewanella)
Derived from the reference map by orthology, which does not show that the pathway is active here.

Reactions:
* 5-Carboxy-2-pentenoyl-CoA => (3S)-3-Hydroxyadipyl-CoA. 5-Carboxy-2-pentenoyl-CoA + H2O <=> (3S)-3-Hydroxyadipyl-CoA (R06942, EC 4.2.1.17). Catalysed by 3-hydroxyacyl-CoA dehydrogenase / enoyl-CoA hydratase / 3-hydroxybutyryl-CoA epimerase: fadJ (D0436_08355); 3-hydroxyacyl-CoA dehydrogenase / enoyl-CoA hydratase / 3-hydroxybutyryl-CoA epimerase / enoyl-CoA isomerase: fadB (D0436_00215).
* (3S)-3-Hydroxyadipyl-CoA => 3-Oxoadipyl-CoA. (3S)-3-Hydroxyadipyl-CoA + NAD+ <=> 3-Oxoadipyl-CoA + NADH + H+ (R06941, EC 1.1.1.35). Catalysed by 3-hydroxyacyl-CoA dehydrogenase / enoyl-CoA hydratase / 3-hydroxybutyryl-CoA epimerase: fadJ; 3-hydroxyacyl-CoA dehydrogenase / enoyl-CoA hydratase / 3-hydroxybutyryl-CoA epimerase / enoyl-CoA isomerase: fadB.

This pathway is Caprolactam degradation - Shewanella decolorationis.
KEGG pathway sdeo00930
Class: Metabolism > Xenobiotics biodegradation and metabolism
